GDP-alpha-D-mannose biosynthesis in Alligator mississippiensis

Class: Nucleotide-sugar biosynthesis. Proteins placed by automatic annotation (unreviewed entries).

Sub-pathway: alpha-D-mannose 1-phosphate from D-fructose 6-phosphate
Step 1 of 2: mannose-6-phosphate isomerase (EC 5.3.1.8). Genes: MPI (Y1Q_0001524, A0A151M9Z9)
  D-mannose 6-phosphate = D-fructose 6-phosphate [RHEA:12356]
Step 2 of 2: phosphomannomutase (EC 5.4.2.8). Genes: PMM2 (Y1Q_0008147, A0A151N1E3), PMM1 (Y1Q_0024025, A0A151NHF5)
  alpha-D-mannose 1-phosphate = D-mannose 6-phosphate [RHEA:11140]

Not placed at a step:
Other members. Genes: GMPPB (Y1Q_0013011, A0A151MTI5)
